Protein biosynthesis > ribosome biogenesis > small ribosomal subunit (SSU) > SSU proteome > component RPS10
Trochodendron aralioides, MapMan bin assignment (PLAZA 5.0)

Identifier: 17.1.3.1.11
Parent bin: Protein biosynthesis > ribosome biogenesis > small ribosomal subunit (SSU) > SSU proteome

Genes assigned to this bin (3):
- TAR629G1252
- TAR375G0423
- TAR374G0444
